A KEGG organism pathway
Organism: Pseudomonas viciae (Prokaryotes > Bacteria > other Gammaproteobacteria > Pseudomonas)
The steps and any description are KEGG's general ones. This genome's genes are matched to them by orthology.

## Reactions
- Palmitoyl-CoA => Hexadecanoic acid. Palmitoyl-CoA + H2O <=> CoA + Hexadecanoic acid (R01274, EC 3.1.2.2, 3.1.2.20, 3.1.2.-). Catalysed by acyl-CoA thioesterase I: EPZ47_08690; acyl-CoA thioesterase II: tesB (EPZ47_25810); acyl-CoA thioesterase: EPZ47_29460.
- Stearoyl-CoA => Oleoyl-CoA. Stearoyl-CoA + 2 Ferrocytochrome b5 + Oxygen + 2 H+ <=> Oleoyl-CoA + 2 Ferricytochrome b5 + 2 H2O (R02222, EC 1.14.19.1). Catalysed by stearoyl-CoA desaturase (Delta-9 desaturase): EPZ47_00785.
- Palmitoyl-CoA => Palmitoleoyl-CoA. Palmitoyl-CoA + 2 Ferrocytochrome b5 + Oxygen + 2 H+ <=> Palmitoleoyl-CoA + 2 Ferricytochrome b5 + 2 H2O (R12173, EC 1.14.19.1). Catalysed by stearoyl-CoA desaturase (Delta-9 desaturase): EPZ47_00785.

## Compounds on the reference map, across all species
Palmitoyl-CoA; Arachidonate; Hexadecanoic acid; Stearoyl-CoA; Oleoyl-CoA; (9Z)-Octadecenoic acid; Oleoyl-[acyl-carrier protein]; Octadecanoic acid; Linoleate; Eicosanoyl-CoA; Linoleoyl-CoA; Arachidonyl-CoA; gamma-Linolenoyl-CoA; Dihomo-gamma-linolenate; 8,11,14-Eicosatrienoyl-CoA; Octadecanoyl-[acyl-carrier protein]; Hexadecanoyl-[acp]; Icosanoic acid; (6Z,9Z,12Z)-Octadecatrienoic acid; (9Z,12Z,15Z)-Octadecatrienoic acid; (5Z,8Z,11Z,14Z,17Z)-Icosapentaenoic acid; (4Z,7Z,10Z,13Z,16Z,19Z)-Docosahexaenoic acid; Docosanoic acid; Erucic acid; Tetracosanoic acid; (15Z)-Tetracosenoic acid; Linoleoyl-[acyl-carrier protein]; alpha-Linolenoyl-ACP; (9Z,12Z,15Z)-Octadecatrienoyl-CoA; (6Z,9Z,12Z,15Z)-Octadecatetraenoyl-CoA; (8Z,11Z,14Z,17Z)-Icosatetraenoyl-CoA; (5Z,8Z,11Z,14Z,17Z)-Icosapentaenoyl-CoA; (7Z,10Z,13Z,16Z,19Z)-Docosapentaenoyl-CoA; (9Z,12Z,15Z,18Z,21Z)-Tetracosapentaenoyl-CoA; (6Z,9Z,12Z,15Z,18Z,21Z)-Tetracosahexaenoyl-CoA; (4Z,7Z,10Z,13Z,16Z,19Z)-Docosahexaenoyl-CoA; (7Z,10Z,13Z,16Z)-Docosatetraenoyl-CoA; (9Z,12Z,15Z,18Z)-Tetracosatetraenoyl-CoA; (6Z,9Z,12Z,15Z,18Z)-Tetracosapentaenoyl-CoA; (4Z,7Z,10Z,13Z,16Z)-Docosapentaenoyl-CoA; (11Z,14Z,17Z)-Icosatrienoyl-CoA; (11Z,14Z)-Icosadienoyl-CoA; (7Z,10Z,13Z,16Z,19Z)-Docosapentaenoic acid; Icosatrienoic acid; Icosadienoic acid; Icosenoic acid; Adrenic acid; Docosanoyl-CoA; Tetracosanoyl-CoA; Icosenoyl-CoA; Docosenoyl-CoA; Tetracosenoyl-CoA; (13Z,16Z)-Docosadienoic acid; (13Z,16Z)-Docosadienoyl-CoA; Ximenoyl-CoA; Palmitoleoyl-CoA; Cerotoyl-CoA; Montanoyl-CoA; (6Z,9Z)-Octadecadienoyl-CoA; (8Z,11Z)-Icosadienoyl-CoA; (5Z,8Z,11Z)-Icosatrienoyl-CoA; (7Z,10Z,13Z)-Docosatrienoyl-CoA; Sapienoyl-CoA; cis-Vaccenoyl-CoA; Paullinoyl-CoA; (11Z,14Z,17Z,20Z,23Z)-Hexacosapentaenoyl-CoA; (13Z,16Z,19Z,22Z,25Z)-Octacosapentaenoyl-CoA; (8Z,11Z,14Z,17Z,20Z,23Z)-Hexacosahexaenoyl-CoA; (10Z,13Z,16Z,19Z,22Z,25Z)-Octacosahexaenoyl-CoA; (11Z,14Z,17Z,20Z)-Hexacosatetraenoyl-CoA; (13Z,16Z,19Z,22Z)-Octacosatetraenoyl-CoA; (8Z,11Z,14Z,17Z,20Z)-Hexacosapentaenoyl-CoA; (10Z,13Z,16Z,19Z,22Z)-Octacosapentaenoyl-CoA; (6Z,9Z)-Hexadecadienoyl-CoA

This pathway is Biosynthesis of unsaturated fatty acids - Pseudomonas viciae.
KEGG pathway pvk01040
Class: Metabolism > Lipid metabolism
